GDP-alpha-D-mannose biosynthesis in Metapseudomonas lalkuanensis

Class: Nucleotide-sugar biosynthesis. Proteins placed by automatic annotation (unreviewed entries).

Sub-pathway: GDP-alpha-D-mannose from alpha-D-mannose 1-phosphate (GTP route)
Step 1 of 1: mannose-1-phosphate guanylyltransferase (EC 2.7.7.13); mannose-6-phosphate isomerase (EC 5.3.1.8). Genes: FXN65_05500 (A0A5J6QG35)
  alpha-D-mannose 1-phosphate + GTP + H(+) = GDP-alpha-D-mannose + diphosphate [RHEA:15229]
  D-mannose 6-phosphate = D-fructose 6-phosphate [RHEA:12356]
